AGORA2 Roseburia intestinalis ERR2230070: Unassigned
Organism: Roseburia intestinalis ERR2230070
4 reactions and 5 genes.

1. Oxaloacetate Decarboxylase, EC 1.1.1.38, 1.1.1.40, 4.1.1.-, 4.1.1.3
   H+ + Oxaloacetate → CO2 + Pyruvate  (cytosol)
   Genes: (ERR2230070.contigs.RAST.CDS.3207 or ERR2230070.contigs.RAST.CDS.3205) or ERR2230070.contigs.RAST.CDS.3206

2. ATP:(R)-Glycerate 3-Phosphotransferase Ec:2.7.1.31
   ATP + D-glycerate → 3-Phospho-D-glycerate + ADP + H+  (cytosol)
   Genes: ERR2230070.contigs.RAST.CDS.4042

3. Isocitrate:NADP+ Oxidoreductase (Decarboxylating) Ec:1.1.1.42
   Isocitrate + NADP+ ⇌ oxalatosuccinate(3-) + H+ + NADPH  (cytosol)
   Genes: ERR2230070.contigs.RAST.CDS.3259

4. Oxalosuccinate:NADP+ Oxidoreductase (Decarboxylating) Ec:1.1.1.42
   oxalatosuccinate(3-) + H+ → 2-Oxoglutarate + CO2  (cytosol)
   Genes: ERR2230070.contigs.RAST.CDS.3259

Genes: ERR2230070.contigs.RAST.CDS.3207, ERR2230070.contigs.RAST.CDS.3205, ERR2230070.contigs.RAST.CDS.3206, ERR2230070.contigs.RAST.CDS.3259, ERR2230070.contigs.RAST.CDS.4042